LPS core biosynthesis in Xenorhabdus ishibashii

Class: Bacterial outer membrane biogenesis. Proteins placed by automatic annotation (unreviewed entries).

Member: ADP-glyceromanno-heptose 6-epimerase (EC 5.1.3.20). Genes: hldD (Xish_01588, A0A2D0KG35)
  ADP-D-glycero-beta-D-manno-heptose = ADP-L-glycero-beta-D-manno-heptose [RHEA:17577]
Member: D-glycero-beta-D-manno-heptose-7-phosphate kinase (EC 2.7.1.167); D-glycero-beta-D-manno-heptose 1-phosphate adenylyltransferase (EC 2.7.7.70). Genes: hldE (Xish_01144, A0A2D0KEW3)
  D-glycero-beta-D-manno-heptose 7-phosphate + ATP = D-glycero-beta-D-manno-heptose 1,7-bisphosphate + ADP + H(+) [RHEA:27473]
  D-glycero-beta-D-manno-heptose 1-phosphate + ATP + H(+) = ADP-D-glycero-beta-D-manno-heptose + diphosphate [RHEA:27465]
Member: lipid IVA 3-deoxy-D-manno-octulosonic acid transferase (EC 2.4.99.12); (Kdo)-lipid IVA 3-deoxy-D-manno-octulosonic acid transferase (EC 2.4.99.13). Genes: Xish_01597 (A0A2D0KGF0)
  lipid IVA (E. coli) + CMP-3-deoxy-beta-D-manno-octulosonate = alpha-Kdo-(2->6)-lipid IVA (E. coli) + CMP + H(+) [RHEA:28066]
  alpha-Kdo-(2->6)-lipid IVA (E. coli) + CMP-3-deoxy-beta-D-manno-octulosonate = alpha-Kdo-(2->4)-alpha-Kdo-(2->6)-lipid IVA (E. coli) + CMP + H(+) [RHEA:28062]
